Protein sumoylation in Crotophaga sulcirostris

Class: Protein modification. Proteins placed by automatic annotation (unreviewed entries).

Other members. Genes: Nsmce2 (CROSUL_R10751, A0A7K5HC95), Pias1 (CROSUL_R00255, A0A7K5HIS9), Pias2 (CROSUL_R01896, A0A7K5HJ35), Pias4 (CROSUL_R14006, A0A7K5I4T5), Pias3 (CROSUL_R10290, A0A7K5IB48)
